Pathway: Biotin metabolism - Nocardia farcinica IFM 10152
KEGG pathway nfa00780
Organism: Nocardia farcinica IFM 10152 (Prokaryotes > Bacteria > Actinomycetota > Nocardia)
Derived from the reference map by orthology, which does not show that the pathway is active here.
Class: Metabolism > Metabolism of cofactors and vitamins

[Biotin biosynthesis, pimeloyl-ACP/CoA => biotin (module M00123, complete in this genome)]
1) Pimeloyl-[acyl-carrier protein] => 8-Amino-7-oxononanoate. Pimeloyl-[acyl-carrier protein] + L-Alanine <=> 8-Amino-7-oxononanoate + Acyl-carrier protein + CO2 (R10124, EC 2.3.1.47). Catalysed by 8-amino-7-oxononanoate synthase: bioF (NFA_18190), NFA_43230.
2) New starting compound: Pimeloyl-CoA => 8-Amino-7-oxononanoate. Pimeloyl-CoA + L-Alanine <=> 8-Amino-7-oxononanoate + CoA + CO2 (R03210, EC 2.3.1.47). Catalysed by 8-amino-7-oxononanoate synthase: bioF, NFA_43230.
3) 8-Amino-7-oxononanoate => 7,8-Diaminononanoate. S-Adenosyl-L-methionine + 8-Amino-7-oxononanoate <=> S-Adenosyl-4-methylthio-2-oxobutanoate + 7,8-Diaminononanoate (R03231, EC 2.6.1.62). Catalysed by adenosylmethionine---8-amino-7-oxononanoate aminotransferase: bioA (NFA_18180).
4) 7,8-Diaminononanoate => Dethiobiotin. ATP + 7,8-Diaminononanoate + CO2 <=> ADP + Orthophosphate + Dethiobiotin (R03182, EC 6.3.3.3). Catalysed by dethiobiotin synthetase: bioD (NFA_18200).
5) Dethiobiotin => Biotin. Dethiobiotin + Sulfur donor + 2 S-Adenosyl-L-methionine + 2 e- + 2 H+ <=> Biotin + 2 L-Methionine + 2 5'-Deoxyadenosine (R01078, EC 2.8.1.6). Catalysed by biotin synthase: bioB (NFA_18320).

[Further reactions]
  Malonyl-[acp] methyl ester => 3-Ketoglutaryl-[acp] methyl ester. Malonyl-[acp] methyl ester + Malonyl-[acyl-carrier protein] <=> 3-Ketoglutaryl-[acp] methyl ester + CO2 + Acyl-carrier protein (R10115, EC 2.3.1.179). Catalysed by 3-oxoacyl-[acyl-carrier-protein] synthase II: NFA_19080.
  3-Ketoglutaryl-[acp] methyl ester => 3-Hydroxyglutaryl-[acp] methyl ester. 3-Ketoglutaryl-[acp] methyl ester + NADPH + H+ <=> 3-Hydroxyglutaryl-[acp] methyl ester + NADP+ (R10116, EC 1.1.1.100). Catalysed by 3-oxoacyl-[acyl-carrier protein] reductase: NFA_23600, NFA_25910, NFA_28470, NFA_33940, NFA_34110, NFA_37670, NFA_43330, NFA_54610.
  Glutaryl-[acp] methyl ester => 3-Ketopimeloyl-[acp] methyl ester. Glutaryl-[acp] methyl ester + Malonyl-[acyl-carrier protein] <=> 3-Ketopimeloyl-[acp] methyl ester + CO2 + Acyl-carrier protein (R10119, EC 2.3.1.179). Catalysed by 3-oxoacyl-[acyl-carrier-protein] synthase II: NFA_19080.
  3-Ketopimeloyl-[acp] methyl ester => 3-Hydroxypimeloyl-[acp] methyl ester. 3-Ketopimeloyl-[acp] methyl ester + NADPH + H+ <=> 3-Hydroxypimeloyl-[acp] methyl ester + NADP+ (R10120, EC 1.1.1.100). Catalysed by 3-oxoacyl-[acyl-carrier protein] reductase: NFA_23600, NFA_25910, NFA_28470, NFA_33940, NFA_34110, NFA_37670, NFA_43330, NFA_54610.
  8-Amino-7-(carboxyamino)nonanoate => Dethiobiotin. 8-Amino-7-(carboxyamino)nonanoate + ATP <=> Dethiobiotin + ADP + Orthophosphate (R12934, EC 6.3.3.3). Catalysed by dethiobiotin synthetase: bioD.
  Biotin => Biotinyl-5'-AMP. ATP + Biotin <=> Diphosphate + Biotinyl-5'-AMP (R01074, EC 6.3.4.15). Catalysed by BirA family transcriptional regulator, biotin operon repressor / biotin---[acetyl-CoA-carboxylase] ligase: birA (NFA_9950).
  Biotinyl-5'-AMP => Holo-[carboxylase]. Biotinyl-5'-AMP + Apo-[carboxylase] <=> AMP + Holo-[carboxylase] (R05145, EC 6.3.4.15). Catalysed by BirA family transcriptional regulator, biotin operon repressor / biotin---[acetyl-CoA-carboxylase] ligase: birA.

[Modules complete in this genome]
  Biotin biosynthesis, pimeloyl-ACP/CoA => biotin (M00123)
